Organism: Chara braunii
Source: MapMan bin assignment (PLAZA 5.0)

Genes assigned to this bin (1):
- CBR_g45476

MapMan bin: Protein modification > targeting peptide maturation > plastid > plastidic signal peptidase (PLSP/TPP)
Identifier: 18.11.3.4
Parent bin: Protein modification > targeting peptide maturation > plastid
